EMBL GEMs Desulfovibrio inopinatus DSM 10711: Nucleotides
Organism: Desulfovibrio inopinatus DSM 10711
4 reactions and 3 genes.
The model file names no subsystems; reactions are grouped by the subsystem or pathway that their identifiers have in BiGG, VMH, KEGG or MetaCyc, so a group may be only a fragment of its pathway.

reaction | equation | compartment | EC | gene rule | PMID
Adenylate kinase (d form) | DAMP + DATP <=> 2 DADP | cytosol | - | WP_027183339.1 | -
Adenylate kinase | CMP + CTP <=> 2 CDP | cytosol | - | WP_027183339.1 | -
Adenylate kinase | CTP + DCMP <=> CDP + DCDP | cytosol | - | WP_027183339.1 | -
Sulfate adenylyltransferase | ATP + H+ + Sulfate => Adenosine 5'-phosphosulfate + Diphosphate | cytosol | 2.7.7.4 | WP_027182974.1 or WP_027185713.1 | -